LPS lipid A biosynthesis in Metallibacterium scheffleri

Class: Bacterial outer membrane biogenesis. Proteins placed by automatic annotation (unreviewed entries).

Member: UDP-N-acetylglucosamine diphosphorylase (EC 2.7.7.23); glucosamine-1-phosphate N-acetyltransferase (EC 2.3.1.157). Genes: glmU (B1806_11115, A0A4S3KKS5)
  N-acetyl-alpha-D-glucosamine 1-phosphate + UTP + H(+) = UDP-N-acetyl-alpha-D-glucosamine + diphosphate [RHEA:13509]
  alpha-D-glucosamine 1-phosphate + acetyl-CoA = N-acetyl-alpha-D-glucosamine 1-phosphate + CoA + H(+) [RHEA:13725]
Member: UDP-3-O-(3-hydroxymyristoyl)glucosamine N-acyltransferase (EC 2.3.1.191). Genes: lpxD (B1806_11690, A0A4V3UT42)
  a UDP-3-O-[(3R)-3-hydroxyacyl]-alpha-D-glucosamine + a (3R)-hydroxyacyl-[ACP] = a UDP-2-N,3-O-bis[(3R)-3-hydroxyacyl]-alpha-D-glucosamine + holo-[ACP] + H(+) [RHEA:53836]
Member: lipid-A-disaccharide synthase (EC 2.4.1.182). Genes: lpxB (B1806_11705, A0A4S3KKB4)
  a lipid X + a UDP-2-N,3-O-bis[(3R)-3-hydroxyacyl]-alpha-D-glucosamine = a lipid A disaccharide + UDP + H(+) [RHEA:67828]
